2487074.3 (emmamglass/ProbioticsAndWomensHealth): Starch and sucrose metabolism
Organism: Kaistella daneshvariae
6 reactions and 8 genes.
The model file names no subsystems; reactions are grouped by the subsystem or pathway that their identifiers have in BiGG, VMH, KEGG or MetaCyc, so a group may be only a fragment of its pathway.
Identifiers like chrz:CO230_07240 are KEGG genes, often of other species, which seem to stand in for this genome's matching genes.

- ATP + Glucose-1-phosphate → ADPglucose + PPi in the cytosol. Adenosine Diphosphate Glucose Pyrophosphorylase (EC 2.7.7.27), encoded by chrz:CO230_07240.
- Maltose + H2O ⇌ 2 ALPHA-D-GLUCOSE in the cytosol. maltose glucohydrolase (EC 3.2.1.20), encoded by lan:Lacal_0669 or cnr:EB819_03445.
- H2O + Sucrose ⇌ FRUCTOSE + ALPHA-D-GLUCOSE in the cytosol. R06088 (EC 3.2.1.20, 3.2.1.26, 3.2.1.48), encoded by lan:Lacal_0669 or cnr:EB819_03445.
- UDPglucuronate ⇌ UDPgalacturonate in the cytosol. UDP glucuronic epimerase (EC 5.1.3.6), encoded by ctak:4412677_01667 or deo:CAY53_10930.
- beta-D-Glucose 1-phosphate ⇌ beta-D-Glucose 6-phosphate in the cytosol. beta-D-Glucose 1-phosphate 1,6-phosphomutase (EC 5.4.2.6), encoded by fba:FIC_02264.
- Amylose + Glucose-1-phosphate ⇌ Phosphate + Starch in the cytosol. 1,4-alpha-D-Glucan:orthophosphate alpha-D-glucosyltransferase (EC 2.4.1.1), encoded by fba:FIC_01628 or ctak:4412677_01246.